DTTP biosynthesis in Devosia geojensis

Class: Pyrimidine metabolism. Proteins placed by automatic annotation (unreviewed entries).

Member: thymidylate synthase (EC 2.1.1.45). Genes: thyA (VE25_04170, A0A0F5FW42)
  dUMP + (6R)-5,10-methylene-5,6,7,8-tetrahydrofolate = 7,8-dihydrofolate + dTMP [RHEA:12104]
